S-adenosyl-L-methionine biosynthesis in Necator americanus

Class: Amino-acid biosynthesis. Proteins placed by automatic annotation (unreviewed entries).

Sub-pathway: S-adenosyl-L-methionine from L-methionine
Step 1 of 1: methionine adenosyltransferase (EC 2.5.1.6). Genes: NECAME_05600 (W2SI42)
  L-methionine + ATP + H2O = S-adenosyl-L-methionine + phosphate + diphosphate [RHEA:21080]
